# Folate transport and metabolism - Croceibacter atlanticus
KEGG pathway cat04981
Organism: Croceibacter atlanticus (Prokaryotes > Bacteria > Bacteroidota > Croceibacter)
Derived from the reference map by orthology, which does not show that the pathway is active here.
Class: Organismal Systems > Digestive system

Genes:
* CA2559_02470: 5-formyltetrahydrofolate cyclo-ligase [K01934; EC 6.3.3.2]
* CA2559_13348: dihydrofolate reductase [K00287; EC 1.5.1.3]
* CA2559_09233: serine hydroxymethyltransferase [K00600; EC 2.1.2.1]
* CA2559_13308: thymidylate synthase [K00560; EC 2.1.1.45]
